Protoheme biosynthesis in Nannizzia gypsea CBS 118893

Class: Porphyrin-containing compound metabolism. Proteins placed by automatic annotation (unreviewed entries).

Sub-pathway: protoheme from protoporphyrin-IX
Step 1 of 1: protoporphyrin ferrochelatase (EC 4.98.1.1). Genes: MGYG_07361 (E4V2X9)
  heme b + 2 H(+) = protoporphyrin IX + Fe(2+) [RHEA:22584]
